# Steroid degradation - Streptomyces deccanensis
KEGG pathway sdec00984
Organism: Streptomyces deccanensis (Prokaryotes > Bacteria > Actinomycetota > Streptomyces)
The steps and any description are KEGG's general ones. This genome's genes are matched to them by orthology.
Class: Metabolism > Xenobiotics biodegradation and metabolism

[Reactions]
  Cholesterol => Cholest-4-en-3-one. Cholesterol + Oxygen <=> Cholest-4-en-3-one + Hydrogen peroxide (R01459, EC 1.1.3.6). Catalysed by cholesterol oxidase: L3078_28580, L3078_36895, L3078_04160, L3078_12525.
  Cholest-4-en-3-one => Delta4-Dafachronic acid. Cholest-4-en-3-one + 6 Reduced ferredoxin + 6 H+ + 3 Oxygen <=> Delta4-Dafachronic acid + 6 Oxidized ferredoxin + 4 H2O (R11357, EC 1.14.15.29). Catalysed by cholest-4-en-3-one 26-monooxygenase: L3078_13815.
  Androstenedione => Androsta-1,4-diene-3,17-dione. Androstenedione + Acceptor <=> Androsta-1,4-diene-3,17-dione + Reduced acceptor (R09884, EC 1.3.99.4). Catalysed by 3-oxosteroid 1-dehydrogenase: L3078_14570.
  3-Hydroxy-9,10-secoandrosta-1,3,5(10)-triene-9,17-dione => 3,4-Dihydroxy-9,10-secoandrosta-1,3,5(10)-triene-9,17-dione. 3-Hydroxy-9,10-secoandrosta-1,3,5(10)-triene-9,17-dione + Reduced FMN + Oxygen <=> 3,4-Dihydroxy-9,10-secoandrosta-1,3,5(10)-triene-9,17-dione + FMN + H2O (R09819, EC 1.14.14.12). Catalysed by 3-hydroxy-9,10-secoandrosta-1,3,5(10)-triene-9,17-dione monooxygenase: L3078_43810, L3078_06235; 3-hydroxy-9,10-secoandrosta-1,3,5(10)-triene-9,17-dione monooxygenase reductase component: L3078_19950.
  3,4-Dihydroxy-9,10-secoandrosta-1,3,5(10)-triene-9,17-dione => 3-Hydroxy-5,9,17-trioxo-4,5:9,10-disecoandrosta-1(10),2-dien-4-oate. 3,4-Dihydroxy-9,10-secoandrosta-1,3,5(10)-triene-9,17-dione + Oxygen <=> 3-Hydroxy-5,9,17-trioxo-4,5:9,10-disecoandrosta-1(10),2-dien-4-oate (R04597, EC 1.13.11.25). Catalysed by 3,4-dihydroxy-9,10-secoandrosta-1,3,5(10)-triene-9,17-dione 4,5-dioxygenase: L3078_00990.
  3-Hydroxy-5,9,17-trioxo-4,5:9,10-disecoandrosta-1(10),2-dien-4-oate => 3-[(3aS,4S,7aS)-7a-Methyl-1,5-dioxo-octahydro-1H-inden-4-yl]propanoate. 3-Hydroxy-5,9,17-trioxo-4,5:9,10-disecoandrosta-1(10),2-dien-4-oate + H2O <=> 3-[(3aS,4S,7aS)-7a-Methyl-1,5-dioxo-octahydro-1H-inden-4-yl]propanoate + (2Z,4Z)-2-Hydroxyhexa-2,4-dienoate (R09883, EC 3.7.1.17). Catalysed by 4,5:9,10-diseco-3-hydroxy-5,9,17-trioxoandrosta-1(10),2-diene-4-oate hydrolase: L3078_31100, L3078_04210.
  3-[(3aS,4S,7aS)-7a-Methyl-1,5-dioxo-octahydro-1H-inden-4-yl]propanoate => 3-[(3aS,4S,7aS)-7a-Methyl-1,5-dioxo-octahydro-1H-inden-4-yl]propanoyl-CoA. ATP + 3-[(3aS,4S,7aS)-7a-Methyl-1,5-dioxo-octahydro-1H-inden-4-yl]propanoate + CoA <=> AMP + Diphosphate + 3-[(3aS,4S,7aS)-7a-Methyl-1,5-dioxo-octahydro-1H-inden-4-yl]propanoyl-CoA (R10769, EC 6.2.1.41). Catalysed by HIP---CoA ligase: L3078_19850.
